Cellular respiration > glycolysis > cytosolic glycolysis > phosphofructokinase activities > pyrophosphate-dependent phosphofructokinase
Glycine max, MapMan bin assignment (PLAZA 5.0)

Identifier: 2.1.1.1.2
Parent bin: Cellular respiration > glycolysis > cytosolic glycolysis > phosphofructokinase activities

Genes assigned to this bin (8):
Glyma.02G169400 Glyma.10G128200 Glyma.17G010100 LOC100782857 LOC100797925 LOC100800863 LOC100804429 LOC100819847
